L-threonine biosynthesis in Nocardioides cavernaquae

Class: Amino-acid biosynthesis. Proteins placed by automatic annotation (unreviewed entries).

Sub-pathway: L-threonine from L-aspartate
Step 1 of 5: aspartate kinase (EC 2.7.2.4). Genes: D4739_04370 (A0A3A5H464)
  L-aspartate + ATP = 4-phospho-L-aspartate + ADP [RHEA:23776]
Step 2 of 5: aspartate-semialdehyde dehydrogenase (EC 1.2.1.11). Genes: asd (D4739_04365, A0A3A5H6N8)
  L-aspartate 4-semialdehyde + phosphate + NADP(+) = 4-phospho-L-aspartate + NADPH + H(+) [RHEA:24284]
Step 3 of 5: homoserine dehydrogenase (EC 1.1.1.3). Genes: D4739_12105 (A0A3A5HFR3)
  L-homoserine + NAD(+) = L-aspartate 4-semialdehyde + NADH + H(+) [RHEA:15757]
  L-homoserine + NADP(+) = L-aspartate 4-semialdehyde + NADPH + H(+) [RHEA:15761]
Step 4 of 5: homoserine kinase (EC 2.7.1.39). Genes: thrB (D4739_12115, A0A3A5H8A6)
  L-homoserine + ATP = O-phospho-L-homoserine + ADP + H(+) [RHEA:13985]
Step 5 of 5: threonine synthase (EC 4.2.3.1). Genes: D4739_12110 (A0A3A5HBR1)
  O-phospho-L-homoserine + H2O = L-threonine + phosphate [RHEA:10840]
